A/V-type ATP synthase in Natrononativus amylolyticus CGA73

Genome GCF_024362525.1 (Euryarchaeota); 8 of 8 orthologous groups present.

- NtpA, Archaeal/vacuolar-type H+-ATPase catalytic subunit A/Vma1 (COG1155; EC 7.1.2.2): NMQ11_RS13680 (WP_255169006.1, 587 aa)
- NtpB, Archaeal/vacuolar-type H+-ATPase subunit B/Vma2 (COG1156; EC 7.1.2.2): NMQ11_RS13685 (WP_255169007.1, 469 aa)
- NtpI, Archaeal/vacuolar-type H+-ATPase subunit I/STV1 (COG1269; EC 7.1.2.2): NMQ11_RS13655 (WP_255169001.1, 778 aa)
- NtpE, Archaeal/vacuolar-type H+-ATPase subunit E/Vma4 (COG1390; EC 7.1.2.2): NMQ11_RS13665 (WP_255169003.1, 193 aa)
- NtpD, Archaeal/vacuolar-type H+-ATPase subunit D/Vma8 (COG1394; EC 7.1.2.2): NMQ11_RS13700 (WP_255169010.1, 238 aa)
- NtpF, Archaeal/vacuolar-type H+-ATPase subunit F/Vma7 (COG1436; EC 7.1.2.2): NMQ11_RS13675 (WP_255169005.1, 119 aa)
- NtpC, Archaeal/vacuolar-type H+-ATPase subunit C/Vma6 (COG1527; EC 7.1.2.2): NMQ11_RS13670 (WP_255169004.1, 350 aa)
- NtpH, Archaeal/vacuolar-type H+-ATPase subunit H (COG2811; EC 7.1.2.2): NMQ11_RS13650 (WP_255169000.1, 110 aa)
